EMBL GEMs Porphyrobacter donghaensis DSM 16220: Carbohydrates and related molecules
Organism: Porphyrobacter donghaensis DSM 16220
7 reactions and 3 genes.
The model file names no subsystems; reactions are grouped by the subsystem or pathway that their identifiers have in BiGG, VMH, KEGG or MetaCyc, so a group may be only a fragment of its pathway.

reaction | equation | compartment | EC | gene rule | PMID
ALDD3: Aldehyde dehydrogenase  propanal  NAD | H2O + NAD+ + Propanal → 2 H+ + NADH + Propionate (n-C3:0) | cytosol | - | WP_086606375.1 | -
ALDD31_1: Aldehyde dehydrogenase  aminoacetaldehyde  NAD | H2O + NAD+ + Aminoacetaldehyde → Glycine + H+ + NADH | cytosol | - | WP_086606375.1 | -
ALDD6: Aldehyde dehydrogenase  hexanal  NAD | H2O + NAD+ + Hexanal → 2 H+ + Hexanoate (n-C6:0) + NADH | cytosol | 1.2.1.3, 1.2.1.36, 1.2.1.48 | WP_086606375.1 | -
FORAMD | H2O + Formamide → Formate + Ammonium | cytosol | 3.5.1.49 | WP_086609121.1 | -
INSCR: Inositol catabolic reactions  lumped | ATP + 2-Inosose → ADP + Dihydroxyacetone phosphate + 2 H+ + Malonate semialdehyde | cytosol | - | - | -
MCA: Methyl cis aconitase | 2-Methylcitrate ⇌ Methylisocitrate | cytosol | - | - | -
MLTG6: Maltodextrin glucosidase  dextrin | 2 H2O + Dextrin → 2 D-Glucose | cytosol | - | WP_086608746.1 | -